Peptidoglycan biosynthesis in Desulfallas thermosapovorans DSM 6562

Class: Cell wall biogenesis. Proteins placed by automatic annotation (unreviewed entries).

Member: D-alanine--D-alanine ligase (EC 6.3.2.4). Genes: ddl (LX24_00056, A0A5S4ZXI2)
  2 D-alanine + ATP = D-alanyl-D-alanine + ADP + phosphate + H(+) [RHEA:11224]
Member: UDP-N-acetylmuramate dehydrogenase (EC 1.3.1.98). Genes: murB (LX24_01303, A0A5S4ZT16)
  UDP-N-acetyl-alpha-D-muramate + NADP(+) = UDP-N-acetyl-3-O-(1-carboxyvinyl)-alpha-D-glucosamine + NADPH + H(+) [RHEA:12248]
Member: glutamate racemase (EC 5.1.1.3). Genes: murI (LX24_00528, A0A5S4ZWE3)
  L-glutamate = D-glutamate [RHEA:12813]
Member: UDP-N-acetylmuramoyl-L-alanine--D-glutamate ligase (EC 6.3.2.9). Genes: murD (LX24_01307, A0A5S4ZST6)
  UDP-N-acetyl-alpha-D-muramoyl-L-alanine + D-glutamate + ATP = UDP-N-acetyl-alpha-D-muramoyl-L-alanyl-D-glutamate + ADP + phosphate + H(+) [RHEA:16429]
Member: UDP-N-acetylglucosamine 1-carboxyvinyltransferase (EC 2.5.1.7). Genes: murA (LX24_01038, A0A5S4ZUJ8), murA (LX24_00953, A0A5S4ZUU8), murA (LX24_01302, A0A5S4ZUY9)
  phosphoenolpyruvate + UDP-N-acetyl-alpha-D-glucosamine = UDP-N-acetyl-3-O-(1-carboxyvinyl)-alpha-D-glucosamine + phosphate [RHEA:18681]
Member: UDP-N-acetylmuramate--L-alanine ligase (EC 6.3.2.8). Genes: murC (LX24_01304, A0A5S4ZTA1)
  UDP-N-acetyl-alpha-D-muramate + L-alanine + ATP = UDP-N-acetyl-alpha-D-muramoyl-L-alanine + ADP + phosphate + H(+) [RHEA:23372]
Member: UDP-N-acetylmuramoyl-L-alanyl-D-glutamate--2,6-diaminopimelate ligase (EC 6.3.2.13). Genes: murE (LX24_01310, A0A5S4ZTA6)
  UDP-N-acetyl-alpha-D-muramoyl-L-alanyl-D-glutamate + meso-2,6-diaminopimelate + ATP = UDP-N-acetyl-alpha-D-muramoyl-L-alanyl-gamma-D-glutamyl-meso-2,6-diaminopimelate + ADP + phosphate + H(+) [RHEA:23676]
Member: peptidoglycan glycosyltransferase (EC 2.4.99.28). Genes: LX24_02401 (A0A5S4ZPS6), rodA (LX24_00314, A0A5S4ZZ71)
  [GlcNAc-(1->4)-Mur2Ac(oyl-L-Ala-gamma-D-Glu-L-Lys-D-Ala-D-Ala)](n)-di-trans,octa-cis-undecaprenyl diphosphate + beta-D-GlcNAc-(1->4)-Mur2Ac(oyl-L-Ala-gamma-D-Glu-L-Lys-D-Ala-D-Ala)-di-trans,octa-cis-undecaprenyl diphosphate = [GlcNAc-(1->4)-Mur2Ac(oyl-L-Ala-gamma-D-Glu-L-Lys-D-Ala-D-Ala)](n+1)-di-trans,octa-cis-undecaprenyl diphosphate + di-trans,octa-cis-undecaprenyl diphosphate + H(+) [RHEA:23708]
Member: UDP-N-acetylmuramoyl-tripeptide--D-alanyl-D-alanine ligase (EC 6.3.2.10). Genes: murF (LX24_01309, A0A5S4ZSK4)
  D-alanyl-D-alanine + UDP-N-acetyl-alpha-D-muramoyl-L-alanyl-gamma-D-glutamyl-meso-2,6-diaminopimelate + ATP = UDP-N-acetyl-alpha-D-muramoyl-L-alanyl-gamma-D-glutamyl-meso-2,6-diaminopimeloyl-D-alanyl-D-alanine + ADP + phosphate + H(+) [RHEA:28374]
Member: phospho-N-acetylmuramoyl-pentapeptide-transferase (EC 2.7.8.13). Genes: mraY (LX24_01308, A0A5S4ZSR1)
  UDP-N-acetyl-alpha-D-muramoyl-L-alanyl-gamma-D-glutamyl-meso-2,6-diaminopimeloyl-D-alanyl-D-alanine + di-trans,octa-cis-undecaprenyl phosphate = di-trans,octa-cis-undecaprenyl diphospho-N-acetyl-alpha-D-muramoyl-L-alanyl-D-glutamyl-meso-2,6-diaminopimeloyl-D-alanyl-D-alanine + UMP [RHEA:28386]
Member: undecaprenyldiphospho-muramoylpentapeptide beta-N-acetylglucosaminyltransferase (EC 2.4.1.227). Genes: murG (LX24_01305, A0A5S4ZUL8)
  di-trans,octa-cis-undecaprenyl diphospho-N-acetyl-alpha-D-muramoyl-L-alanyl-D-glutamyl-meso-2,6-diaminopimeloyl-D-alanyl-D-alanine + UDP-N-acetyl-alpha-D-glucosamine = di-trans,octa-cis-undecaprenyl diphospho-[N-acetyl-alpha-D-glucosaminyl-(1->4)]-N-acetyl-alpha-D-muramoyl-L-alanyl-D-glutamyl-meso-2,6-diaminopimeloyl-D-alanyl-D-alanine + UDP + H(+) [RHEA:31227]
Member: lipid II isoglutaminyl synthase (glutamine-hydrolyzing) (EC 6.3.5.13); glutaminase (EC 3.5.1.2). Genes: gatD (LX24_00209, A0A5S4ZYJ0)
  beta-D-GlcNAc-(1->4)-Mur2Ac(oyl-L-Ala-gamma-D-Glu-L-Lys-D-Ala-D-Ala)-di-trans,octa-cis-undecaprenyl diphosphate + L-glutamine + ATP + H2O = beta-D-GlcNAc-(1->4)-Mur2Ac(oyl-L-Ala-D-isoglutaminyl-L-Lys-D-Ala-D-Ala)-di-trans,octa-cis-undecaprenyl diphosphate + L-glutamate + ADP + phosphate + H(+) [RHEA:57928]
  L-glutamine + H2O = L-glutamate + NH4(+) [RHEA:15889]
Member: lipid II isoglutaminyl synthase (glutamine-hydrolyzing) (EC 6.3.5.13). Genes: murT (LX24_00210, A0A5S4ZYU0)
  beta-D-GlcNAc-(1->4)-Mur2Ac(oyl-L-Ala-gamma-D-Glu-L-Lys-D-Ala-D-Ala)-di-trans,octa-cis-undecaprenyl diphosphate + L-glutamine + ATP + H2O = beta-D-GlcNAc-(1->4)-Mur2Ac(oyl-L-Ala-D-isoglutaminyl-L-Lys-D-Ala-D-Ala)-di-trans,octa-cis-undecaprenyl diphosphate + L-glutamate + ADP + phosphate + H(+) [RHEA:57928]
  beta-D-GlcNAc-(1->4)-Mur2Ac(oyl-L-Ala-gamma-D-O-P-Glu-L-Lys-D-Ala-D-Ala)-di-trans,octa-cis-undecaprenyl diphosphate + NH4(+) = beta-D-GlcNAc-(1->4)-Mur2Ac(oyl-L-Ala-D-isoglutaminyl-L-Lys-D-Ala-D-Ala)-di-trans,octa-cis-undecaprenyl diphosphate + phosphate + H(+) [RHEA:57932]
  beta-D-GlcNAc-(1->4)-Mur2Ac(oyl-L-Ala-gamma-D-Glu-L-Lys-D-Ala-D-Ala)-di-trans,octa-cis-undecaprenyl diphosphate + ATP = beta-D-GlcNAc-(1->4)-Mur2Ac(oyl-L-Ala-gamma-D-O-P-Glu-L-Lys-D-Ala-D-Ala)-di-trans,octa-cis-undecaprenyl diphosphate + ADP [RHEA:59488]
Other members. Genes: murJ (LX24_02145, A0A5S4ZPF8), LX24_02345 (A0A5S4ZPM6), LX24_01331 (A0A5S4ZT28), LX24_01091 (A0A5S4ZTG3), LX24_01555 (A0A5S4ZTS2), LX24_00369 (A0A5S4ZW12), LX24_00795 (A0A5S4ZW27), LX24_00164 (A0A5S5A050)
